L-phenylalanine biosynthesis in Hominimerdicola alba 8

Class: Amino-acid biosynthesis. Proteins placed by automatic annotation (unreviewed entries).

Sub-pathway: phenylpyruvate from prephenate
Step 1 of 1: prephenate dehydratase (EC 4.2.1.51); chorismate mutase (EC 5.4.99.5). Genes: CUS_7361 (E9S7Y6)
  prephenate + H(+) = 3-phenylpyruvate + CO2 + H2O [RHEA:21648]
  chorismate = prephenate [RHEA:13897]
